Organism: Mus musculus (translated from human by orthology)

Regulation collected from pathway and interaction resources:
- Signalling regulators without a cited paper, each activates [this gene product]: Gnb5 [KEGG]
- Ar (Androgen receptor) regulates transcription of [this gene product] [HTRIdb; PMID 20610535]
- E2f4 (Transcription factor E2F4) regulates transcription of [this gene product] [HTRIdb; PMID 17531812]
- Binding partners, no direction known: Adrb2 [HINT, HPRD, InnateDB; PMID 12297500, 28298427]; Kcnj3 [HPRD, InnateDB; PMID 8929423, 9023358, 12297500]; Kcnj9 [BioGRID, HPRD, InnateDB; PMID 10956667, 12297500]

Target: Kcnj6
Identifier: Q0VB45